One subsystem of 9627 (GEMsforTrophicLevels), a genome-scale metabolic model of Vulpes vulpes: 27 reactions and 10 genes.

1. HMR_4160, EC 3.5.4.16
   GTP + H2O -> 6-[(1S,2R)-1,2-dihydroxy-3-triphosphooxypropyl]-7,8-dihydropterin + formate + H+  (cytosol)
   Genes: GCH1
   Evidence: PMID 10727395

2. HMR_4163, EC 4.2.3.12
   6-[(1S,2R)-1,2-dihydroxy-3-triphosphooxypropyl]-7,8-dihydropterin -> 6-pyruvoyltetrahydropterin + triphosphate  (cytosol)
   Genes: PTS
   Evidence: PMID 7493990

3. HMR_4165, EC 1.1.1.153
   6-pyruvoyltetrahydropterin + 2 H+ + 2 NADPH <-> 2 NADP+ + tetrahydrobiopterin  (cytosol)
   Genes: SPR

4. HMR_4523, EC 1.5.1.34
   dihydrobiopterin + H+ + NADPH <-> NADP+ + tetrahydrobiopterin  (cytosol)
   Genes: QDPR
   Evidence: PMID 7317032

5. L-Tryptophan, Tetrahydrobiopterin:Oxygen Oxidoreductase (5-Hydroxylating), EC 1.14.16.4
   O2 + tetrahydrobiopterin + tryptophan -> 5-hydroxy-L-tryptophan + dihydrobiopterin + H2O  (cytosol)
   Genes: TPH2 or TPH1

6. HMR_8740
   5-methyl-THF + dihydrobiopterin -> 5,10-methylene-THF + H+ + tetrahydrobiopterin  (cytosol)

7. HMR_4166, EC 1.1.1.153, 1.1.1.220
   6-pyruvoyltetrahydropterin + H+ + NADPH -> 6-lactoyl-5,6,7,8-tetrahydropterin + NADP+  (cytosol)
   Genes: SPR
   Evidence: PMID 1883349, 2511841

8. HMR_4167, EC 1.1.1.153
   6-lactoyl-5,6,7,8-tetrahydropterin + H+ + NADPH -> NADP+ + tetrahydrobiopterin  (cytosol)
   Genes: SPR
   Evidence: PMID 1883349

9. 2-Amino-4-Hydroxy-6- (Erythro-1, 2, 3-Trihydroxypropyl) Dihydropteridine Triphosphate Phosphohydrolase (Alkaline Optimum), EC 3.1.3.1
   6-[(1S,2R)-1,2-dihydroxy-3-triphosphooxypropyl]-7,8-dihydropterin + 3 H2O -> dihydroneopterin + 2 H+ + 3 Pi  (cytosol)
   Genes: LOC112925455 or ALPL
   Evidence: PMID 1730777

10. HMR_4817, EC 3.5.4.16
   2,5-diamino-6-(5-triphosphoryl-3,4-trihydroxy-2-oxopentyl)-amino-4-oxopyrimidine <-> 6-[(1S,2R)-1,2-dihydroxy-3-triphosphooxypropyl]-7,8-dihydropterin + H2O  (cytosol)
   Genes: GCH1
   Evidence: PMID 10727395

11. HMR_4833, EC 3.5.4.16
   2,5-diaminopyrimidine nucleoside triphosphate + formate + H+ <-> formamidopyrimidine nucleoside triphosphate + H2O  (cytosol)
   Genes: GCH1
   Evidence: PMID 10727395

12. HMR_4162, EC 3.5.4.16
   GTP + H2O -> 6-[(1S,2R)-1,2-dihydroxy-3-triphosphooxypropyl]-7,8-dihydropterin + formate + H+  (nucleus)
   Genes: GCH1
   Evidence: PMID 10727395

13. HMR_4818, EC 3.5.4.16
   2,5-diamino-6-(5-triphosphoryl-3,4-trihydroxy-2-oxopentyl)-amino-4-oxopyrimidine <-> 6-[(1S,2R)-1,2-dihydroxy-3-triphosphooxypropyl]-7,8-dihydropterin + H2O  (nucleus)
   Genes: GCH1
   Evidence: PMID 10727395

14. HMR_8738, EC 4.2.3.12
   6-[(1S,2R)-1,2-dihydroxy-3-triphosphooxypropyl]-7,8-dihydropterin -> 6-pyruvoyltetrahydropterin + triphosphate  (nucleus)
   Genes: PTS

15. HMR_8739, EC 1.1.1.153
   6-pyruvoyltetrahydropterin + 2 H+ + 2 NADPH -> 2 NADP+ + tetrahydrobiopterin  (nucleus)
   Genes: SPR

16. HMR_4834, EC 3.5.4.16
   2,5-diaminopyrimidine nucleoside triphosphate + formate + H+ <-> formamidopyrimidine nucleoside triphosphate + H2O  (nucleus)
   Genes: GCH1
   Evidence: PMID 10727395

17. HMR_4169, EC 3.5.4.16
   GTP + H2O -> formamidopyrimidine nucleoside triphosphate  (cytosol)
   Genes: GCH1
   Evidence: PMID 10727395

18. HMR_4170, EC 3.5.4.16
   GTP + H2O -> formamidopyrimidine nucleoside triphosphate  (nucleus)
   Genes: GCH1
   Evidence: PMID 10727395

19. HMR_4539, EC 4.2.1.96
   4alpha-hydroxytetrahydrobiopterin <-> H2O + O2-4a-cyclic-tetrahydrobiopterin  (cytosol)
   Genes: PCBD2 or PCBD1
   Evidence: PMID 10727395, 8921004

20. HMR_4541, EC 4.2.1.96
   O2-4a-cyclic-tetrahydrobiopterin <-> quinonoid dihydrobiopterin  (cytosol)
   Genes: PCBD2 or PCBD1

21. HMR_4543, EC 4.2.1.96
   4alpha-hydroxytetrahydrobiopterin <-> H2O + quinonoid dihydrobiopterin  (cytosol)
   Genes: PCBD2 or PCBD1
   Evidence: PMID 1988938, 1355046, 10727395

22. HMR_4540, EC 4.2.1.96
   4alpha-hydroxytetrahydrobiopterin <-> H2O + O2-4a-cyclic-tetrahydrobiopterin  (nucleus)
   Genes: PCBD2 or PCBD1
   Evidence: PMID 10727395, 8921004

23. HMR_4542, EC 4.2.1.96
   O2-4a-cyclic-tetrahydrobiopterin <-> quinonoid dihydrobiopterin  (nucleus)
   Genes: PCBD2 or PCBD1
   Evidence: PMID 8921004

24. HMR_4544, EC 4.2.1.96
   4alpha-hydroxytetrahydrobiopterin <-> H2O + quinonoid dihydrobiopterin  (nucleus)
   Genes: PCBD2 or PCBD1
   Evidence: PMID 1988938, 1355046, 10727395

25. HMR_4835, EC 3.5.4.16
   2,5-diamino-6-(5-triphosphoryl-3,4-trihydroxy-2-oxopentyl)-amino-4-oxopyrimidine <-> 2,5-diaminopyrimidine nucleoside triphosphate  (cytosol)
   Genes: GCH1
   Evidence: PMID 10727395

26. HMR_4836, EC 3.5.4.16
   2,5-diamino-6-(5-triphosphoryl-3,4-trihydroxy-2-oxopentyl)-amino-4-oxopyrimidine <-> 2,5-diaminopyrimidine nucleoside triphosphate  (nucleus)
   Genes: GCH1
   Evidence: PMID 10727395

27. HMR_8538, EC 4.2.1.96
   4alpha-hydroxytetrahydrobiopterin -> dihydrobiopterin + H2O  (cytosol)
   Genes: PCBD2 or PCBD1

Genes: GCH1, PTS, SPR, QDPR, PCBD2, PCBD1, LOC112925455, ALPL, TPH2, TPH1

Subsystem: Biopterin metabolism